Pathway: Cobalamin transport and metabolism - Candidatus Nitrosomarinus catalinensis
KEGG pathway nct04980
Organism: Candidatus Nitrosomarinus catalinensis (Prokaryotes > Archaea > Nitrososphaerota > Nitrosomarinus)
Projected from a reference pathway through KEGG orthologs, so not all of it need apply to this organism.
Class: Organismal Systems > Digestive system

## Interactions and regulation (reference wiring, genes placed by orthology)
* Key: -> activation, -| inhibition, => induced expression, =| repressed expression, --- binding, -+- dissociation, ..> indirect effect, -/- lost interaction, ... state change.
* NMSP_0825 [MMAB] -> Cob(II)alamin (binding/association)
* Cobamide coenzyme --- NMSP_0673 [MMAA]

## Genes
* NMSP_0410: bifunctional homocysteine S-methyltransferase/5,10-methylenetetrahydrofolate reductase protein [K00548; EC 2.1.1.13]
* mtbC (NMSP_0411): Dimethylamine corrinoid protein [K00548; EC 2.1.1.13]
* NMSP_0825: Cobalamin adenosyltransferase [K00798; EC 2.5.1.17]
* NMSP_0673: GTPase [K07588; EC 3.6.5.-]
